Organism: Fusarium venenatum. Proteins placed by automatic annotation (unreviewed entries).

Sub-pathway: acetoacetate and fumarate from L-phenylalanine
Step 6 of 6: fumarylacetoacetase (EC 3.7.1.2). Genes: A0A2L2SP65, A0A2L2SS62, A0A2L2TAF5, A0A2L2U211
  4-fumarylacetoacetate + H2O = acetoacetate + fumarate + H(+) [RHEA:10244]

Not placed at a step:
Other members. Genes: A0A2L2SVT0, A0A2L2T082, A0A2L2TL39, A0A2L2TUV5

Pathway: L-phenylalanine degradation (amino-acid degradation) in Fusarium venenatum.
